Butanoate metabolism - Leptospirillum ferrooxidans
KEGG pathway lfc00650
Organism: Leptospirillum ferrooxidans (Prokaryotes > Bacteria > Nitrospirota > Leptospirillum)
Derived from the reference map by orthology, which does not show that the pathway is active here.
Class: Metabolism > Carbohydrate metabolism

[Reactions]
- Acetoacetate <=> (R)-3-Hydroxybutanoate. (R)-3-Hydroxybutanoate + NAD+ <=> Acetoacetate + NADH + H+ (R01361, EC 1.1.1.30). Catalysed by 3-hydroxybutyrate dehydrogenase: fabG (LFE_1155).
- L-Glutamate => 4-Aminobutanoate. L-Glutamate <=> 4-Aminobutanoate + CO2 (R00261, EC 4.1.1.15). Catalysed by glutamate decarboxylase: LFE_0950.
- Pyruvate => (S)-2-Acetolactate. (S)-2-Acetolactate + CO2 <=> 2 Pyruvate (R00226, EC 2.2.1.6). Catalysed by acetolactate synthase I/II/III large subunit: LFE_2481; acetolactate synthase I/III small subunit: LFE_2480.
- Pyruvate => Acetyl-CoA. 2 Reduced ferredoxin + Acetyl-CoA + CO2 + 2 H+ <=> 2 Oxidized ferredoxin + Pyruvate + CoA (R01196, EC 1.2.7.1). Catalysed by pyruvate ferredoxin oxidoreductase alpha subunit: LFE_0043, LFE_2333, LFE_2339; pyruvate ferredoxin oxidoreductase beta subunit: LFE_0042, LFE_2332, LFE_2338; pyruvate ferredoxin oxidoreductase delta subunit: LFE_2330; pyruvate ferredoxin oxidoreductase gamma subunit: LFE_0044, LFE_2331, LFE_2337.
- (S)-3-Hydroxybutanoyl-CoA <=> Acetoacetyl-CoA. (S)-3-Hydroxybutanoyl-CoA + NADP+ <=> Acetoacetyl-CoA + NADPH + H+ (R01976, EC 1.1.1.157). Catalysed by 3-hydroxybutyryl-CoA dehydrogenase: LFE_0939.

[Compounds on the reference map, across all species]
Pyruvate; Acetyl-CoA; L-Glutamate; 2-Oxoglutarate; Succinate; Succinyl-CoA; Fumarate; Methanol; Butanoyl-CoA; Acetoacetate; Acetone; Succinate semialdehyde; Butanoic acid; Acetoacetyl-CoA; 4-Aminobutanoate; (S)-3-Hydroxy-3-methylglutaryl-CoA; (R)-Malate; Diacetyl; (R)-Acetoin; Crotonoyl-CoA; 4-Hydroxybutanoic acid; (R)-3-Hydroxybutanoate; (S)-3-Hydroxybutanoyl-CoA; Maleic acid; Butanal; (S)-Acetoin; Propan-2-ol; Vinylacetyl-CoA; Glutaconyl-1-CoA; Butanoylphosphate; 2-Hydroxyglutarate; (R,R)-Butane-2,3-diol; (S,S)-Butane-2,3-diol; 2-Hydroxyglutaryl-CoA; (R)-3-Hydroxybutanoyl-CoA; (R)-3-((R)-3-Hydroxybutanoyloxy)butanoate; (S)-2-Acetolactate; 1-Butanol; Poly-beta-hydroxybutyrate; 3-Butynoate; 3-Butyn-1-al; 3-Butyn-1-ol; 4-Hydroxybutyryl-CoA; Methyl acetate; meso-2,3-Butanediol; Propane; Butane

[Related pathways]
- Glycolysis / Gluconeogenesis; Citrate cycle (TCA cycle); Alanine, aspartate and glutamate metabolism; Arginine and proline metabolism; Pyruvate metabolism; Vitamin B6 metabolism
